glysoja_010471 targets
Glycine soja, PlantRegMap

Method: promoter scan with the factor's binding motif, no further support

Genes with the motif in their promoter (333):
glysoja_000469, glysoja_000583, glysoja_000610, glysoja_001031, glysoja_001060, glysoja_001121, glysoja_001220, glysoja_001380, glysoja_001887, glysoja_002088, glysoja_002151, glysoja_002330, glysoja_002585, glysoja_002618, glysoja_002851, glysoja_003184, glysoja_003198, glysoja_003293, glysoja_003640, glysoja_003680, glysoja_004002, glysoja_004242, glysoja_004314, glysoja_004422, glysoja_004464,
glysoja_004794, glysoja_004923, glysoja_005004, glysoja_005078, glysoja_005139, glysoja_005344, glysoja_005531, glysoja_006032, glysoja_006062, glysoja_006228, glysoja_006229, glysoja_006230, glysoja_006539, glysoja_006671, glysoja_006762, glysoja_006910, glysoja_007017, glysoja_007075, glysoja_007176, glysoja_007280, glysoja_007499, glysoja_007604, glysoja_007654, glysoja_007857, glysoja_007872,
glysoja_007991, glysoja_008001, glysoja_008064, glysoja_008551, glysoja_008630, glysoja_009069, glysoja_009183, glysoja_009202, glysoja_009382, glysoja_009409, glysoja_009647, glysoja_009908, glysoja_010117, glysoja_010231, glysoja_010369, glysoja_010474, glysoja_010480, glysoja_010780, glysoja_010901, glysoja_011355, glysoja_011370, glysoja_011378, glysoja_011419, glysoja_011758, glysoja_011826,
glysoja_011981, glysoja_012015, glysoja_012210, glysoja_012260, glysoja_012602, glysoja_012623, glysoja_012679, glysoja_012735, glysoja_012891, glysoja_013032, glysoja_013124, glysoja_013129, glysoja_013530, glysoja_013652, glysoja_013719, glysoja_013747, glysoja_013830, glysoja_013939, glysoja_014264, glysoja_014350, glysoja_014475, glysoja_014583, glysoja_015447, glysoja_015480, glysoja_015494,
glysoja_015541, glysoja_015577, glysoja_015622, glysoja_015656, glysoja_015668, glysoja_015981, glysoja_016047, glysoja_016275, glysoja_016513, glysoja_016692, glysoja_016848, glysoja_017115, glysoja_017819, glysoja_018268, glysoja_018293, glysoja_018335, glysoja_018336, glysoja_018384, glysoja_018646, glysoja_018659, glysoja_019031, glysoja_019069, glysoja_019070, glysoja_019201, glysoja_019265,
glysoja_019345, glysoja_019589, glysoja_019779, glysoja_019858, glysoja_019908, glysoja_020254, glysoja_020338, glysoja_020532, glysoja_020734, glysoja_020807, glysoja_020966, glysoja_021172, glysoja_021356, glysoja_021883, glysoja_022203, glysoja_022409, glysoja_022740, glysoja_023014, glysoja_023119, glysoja_023545, glysoja_023965, glysoja_024010, glysoja_024120, glysoja_024186, glysoja_024188,
glysoja_024262, glysoja_024690, glysoja_025449, glysoja_025533, glysoja_025606, glysoja_025934, glysoja_025945, glysoja_027082, glysoja_027587, glysoja_027628, glysoja_027726, glysoja_027795, glysoja_027872, glysoja_027961, glysoja_027966, glysoja_028177, glysoja_028192, glysoja_028658, glysoja_029052, glysoja_029309, glysoja_029451, glysoja_029573, glysoja_029704, glysoja_029751, glysoja_030058,
glysoja_030091, glysoja_030272, glysoja_030282, glysoja_030336, glysoja_030416, glysoja_030522, glysoja_030608, glysoja_030629, glysoja_030879, glysoja_030988, glysoja_031085, glysoja_031328, glysoja_032380, glysoja_032488, glysoja_032646, glysoja_032679, glysoja_033053, glysoja_033093, glysoja_033211, glysoja_034246, glysoja_034797, glysoja_035166, glysoja_035377, glysoja_035507, glysoja_035543,
glysoja_035602, glysoja_035634, glysoja_035768, glysoja_035902, glysoja_036031, glysoja_036465, glysoja_036657, glysoja_036681, glysoja_036706, glysoja_036846, glysoja_036916, glysoja_036966, glysoja_037069, glysoja_037101, glysoja_037455, glysoja_037488, glysoja_037709, glysoja_037732, glysoja_037922, glysoja_038045, glysoja_038089, glysoja_038384, glysoja_038520, glysoja_038588, glysoja_038608,
glysoja_038866, glysoja_039011, glysoja_039032, glysoja_039045, glysoja_039197, glysoja_039492, glysoja_039890, glysoja_039947, glysoja_040176, glysoja_040477, glysoja_040816, glysoja_041198, glysoja_041323, glysoja_041467, glysoja_041573, glysoja_041585, glysoja_041796, glysoja_041896, glysoja_042024, glysoja_042391, glysoja_042510, glysoja_042512, glysoja_042639, glysoja_042640, glysoja_042672,
glysoja_042674, glysoja_042719, glysoja_042891, glysoja_042912, glysoja_042961, glysoja_042992, glysoja_043037, glysoja_043171, glysoja_043295, glysoja_043688, glysoja_043713, glysoja_043799, glysoja_043804, glysoja_044019, glysoja_044174, glysoja_044175, glysoja_044179, glysoja_044183, glysoja_044185, glysoja_044212, glysoja_044264, glysoja_044305, glysoja_044499, glysoja_044591, glysoja_044608,
glysoja_044766, glysoja_044870, glysoja_044886, glysoja_044932, glysoja_045019, glysoja_045166, glysoja_045197, glysoja_045348, glysoja_045352, glysoja_045520, glysoja_045532, glysoja_045534, glysoja_045709, glysoja_045753, glysoja_045952, glysoja_046060, glysoja_046100, glysoja_046112, glysoja_046225, glysoja_046405, glysoja_046524, glysoja_046538, glysoja_046562, glysoja_046563, glysoja_046573,
glysoja_046662, glysoja_046664, glysoja_046695, glysoja_046896, glysoja_046985, glysoja_047498, glysoja_047591, glysoja_047780, glysoja_048049, glysoja_048168, glysoja_048227, glysoja_048233, glysoja_048234, glysoja_048340, glysoja_048396, glysoja_048463, glysoja_048536, glysoja_048540, glysoja_048824, glysoja_048957, glysoja_048984, glysoja_049268, glysoja_049302, glysoja_049324, glysoja_049479,
glysoja_049671, glysoja_050063, glysoja_050108, glysoja_050135, glysoja_050168, glysoja_050201, glysoja_050322, glysoja_050364
